A KEGG organism pathway
Organism: Leifsonia shinshuensis (Prokaryotes > Bacteria > Actinomycetota > Leifsonia)
Genes are placed on KEGG's reference pathway by orthology. The organism may not use every step.
Only part of this genome's gene assignments is listed here.

[Interactions and regulation (reference wiring, genes placed by orthology)]
  Key: -> activation, -| inhibition, => induced expression, =| repressed expression, --- binding, -+- dissociation, ..> indirect effect, -/- lost interaction, ... state change.
  D-Ribose -> F1C12_09625 [rbsB]

[Genes]
  fliG (F1C12_14845): flagellar motor switch protein FliG [K02410]
  fliN (F1C12_14905): flagellar motor switch protein FliN [K02417]
  F1C12_09625: sugar ABC transporter substrate-binding protein [K10439]

Name of this pathway: Bacterial chemotaxis - Leifsonia shinshuensis
KEGG pathway lse02030
Class: Cellular Processes > Cell motility
